Thiamine diphosphate biosynthesis in Marinomonas balearica

Class: Cofactor biosynthesis. Proteins placed by automatic annotation (unreviewed entries).

Sub-pathway: thiamine diphosphate from thiamine phosphate
Step 1 of 1: thiamine-phosphate kinase (EC 2.7.4.16). Genes: thiL (DFP79_3235, A0A4R6M3L6)
  thiamine phosphate + ATP = thiamine diphosphate + ADP [RHEA:15913]
